Lipid metabolism > lipid degradation > phospholipase activities > phospholipase A2 activities
Chlamydomonas reinhardtii, MapMan bin assignment (PLAZA 5.0)

Identifier: 5.7.2.2
Parent bin: Lipid metabolism > lipid degradation > phospholipase activities
Child terms with annotated genes: Lipid metabolism > lipid degradation > phospholipase activities > phospholipase A2 activities > phospholipase A2 (sPLA2) (1); Lipid metabolism > lipid degradation > phospholipase activities > phospholipase A2 activities > phospholipase A2 (pPLA2-I) (1)

Lipid metabolism > lipid degradation > phospholipase activities > phospholipase A2 activities > phospholipase A2 (sPLA2) (1):
- CHLRE_02g095000v5 (uncharacterized protein)

Lipid metabolism > lipid degradation > phospholipase activities > phospholipase A2 activities > phospholipase A2 (pPLA2-I) (1):
CHLRE_10g425100v5
